Glycine, serine and threonine metabolism in Naegleria gruberi strain NEG-M
Subsystem of Path2Models BMID000000141642, a genome-scale metabolic model of Naegleria gruberi strain NEG-M. It holds 19 reactions and 17 genes.
The model assigns no subsystems; reactions are grouped by the KEGG pathway of their KEGG reaction, so a group may be only a fragment of its pathway. Arrows are two-way because the pipeline did not curate directions.

1. p-Cumic alcohol:NADP+ oxidoreductase, EC 1.2.1.8
   H2O + betaine aldehyde + NADP(+) <=> 2 H(+) + betaine + NADPH  (intracellular)
   Genes: NAEGRDRAFT_35633 or NAEGRDRAFT_55553

2. p-cumic alcohol:NAD+ oxidoreductase, EC 1.2.1.3, 1.2.1.8
   H2O + betaine aldehyde + NAD(+) <=> 2 H(+) + NADH(2-) + betaine  (intracellular)
   Genes: NAEGRDRAFT_35633 or NAEGRDRAFT_55553

3. Trimethylaminoacetate:L-homosysteine S-methyltransferase, EC 2.1.1.5
   homocysteine zwitterion + betaine <=> N,N-dimethylglycine zwitterion + L-methionine zwitterion  (intracellular)
   Genes: NAEGRDRAFT_34723

4. 3-Phospho-D-glycerate:NAD+ 2-oxidoreductase, EC 1.1.1.95
   H(+) + NADH(2-) + 3-phospho-hydroxypyruvate <=> 3-phospho-D-glycerate + NAD(+)  (intracellular)
   Genes: NAEGRDRAFT_55823

5. 2-Phospho-D-glycerate 2,3-phosphomutase, EC 5.4.2.1, 5.4.2.4
   3-phospho-D-glycerate <=> 2-phospho-D-glycerate  (intracellular)
   Genes: NAEGRDRAFT_35141 or NAEGRDRAFT_52804

6. L-threonine:NAD+ oxidoreductase, EC 1.1.1.103
   2 H(+) + NADH(2-) + L-2-amino-3-oxobutanoate <=> L-threonine zwitterion + NAD(+)  (intracellular)
   Genes: NAEGRDRAFT_66622

7. dihydrolipoylprotein:NAD+ oxidoreductase, EC 1.8.1.4
   H(+) + NADH(2-) + lipoylprotein <=> dihydrolipoylprotein + NAD(+)  (intracellular)
   Genes: NAEGRDRAFT_38237

8. S-aminomethyldihydrolipoylprotein:(6S)-tetrahydrofolate aminomethyltransferase (ammonia-forming), EC 2.1.2.10
   NH4(+) + dihydrolipoylprotein + (6R)-5,10-methylenetetrahydrofolate <=> (6S)-5,6,7,8-tetrahydrofolate + S(8)-aminomethyldihydrolipoylprotein  (intracellular)
   Genes: NAEGRDRAFT_77345 or NAEGRDRAFT_34718 or NAEGRDRAFT_60699

9. glycine:lipoylprotein oxidoreductase (decarboxylating and acceptor-aminomethylating), EC 1.4.4.2
   CO(2) + S(8)-aminomethyldihydrolipoylprotein <=> glycine + lipoylprotein  (intracellular)
   Genes: NAEGRDRAFT_48514

10. 5,10-Methylenetetrahydrofolate:glycine hydroxymethyltransferase, EC 2.1.2.1
   (6R)-5,10-methylenetetrahydrofolate + H2O + glycine <=> L-serine + (6S)-5,6,7,8-tetrahydrofolate  (intracellular)
   Genes: NAEGRDRAFT_34718 or NAEGRDRAFT_60699 or NAEGRDRAFT_77345

11. L-serine hydro-lyase (adding homocysteine; L-cystathionine-forming), EC 4.2.1.22
   H2O + L-cystathionine dizwitterion <=> homocysteine zwitterion + L-serine  (intracellular)
   Genes: NAEGRDRAFT_36304

12. L-serine hydro-lyase (adding hydrogen sulfide, L-cysteine-forming), EC 4.2.1.22, 4.4.1.1
   H2O + L-cysteine zwitterion <=> H(+) + L-serine + hydrogen sulfide  (intracellular)
   Genes: NAEGRDRAFT_36304

13. L-Serine:glyoxylate aminotransferase, EC 2.6.1.45
   L-serine + glyoxylate <=> glycine + 3-hydroxypyruvate  (intracellular)
   Genes: NAEGRDRAFT_34718 or NAEGRDRAFT_60699

14. Acetyl-CoA:glycine C-acetyltransferase, EC 2.3.1.29, 2.3.1.37
   H(+) + CoA + L-2-amino-3-oxobutanoate <=> acetyl-CoA(4-) + glycine  (intracellular)
   Genes: NAEGRDRAFT_36791

15. Glycine:2-oxoglutarate aminotransferase, EC 2.6.1.4, 2.6.1.44
   2-oxoglutarate + glycine <=> glyoxylate + L-glutamate  (intracellular)
   Genes: NAEGRDRAFT_82452

16. Glycine:ferricytochrome-c oxidoreductase (deaminating), EC 1.4.2.1
   H2O + 2 ferricytochrome c + glycine <=> 2 H(+) + NH4(+) + 2 ferrocytochrome c + glyoxylate  (intracellular)
   Genes: NAEGRDRAFT_82452

17. glycine:oxygen oxidoreductase (deaminating), EC 1.4.3.19, 1.4.3.3
   H2O + glycine + dioxygen <=> NH4(+) + hydrogen peroxide + glyoxylate  (intracellular)
   Genes: NAEGRDRAFT_82452

18. L-cystathionine cysteine-lyase (deaminating; 2-oxobutanoate-forming), EC 4.4.1.1
   H2O + L-cystathionine dizwitterion <=> NH4(+) + 2-oxobutanoate + L-cysteine zwitterion  (intracellular)
   Genes: NAEGRDRAFT_55676

19. aminoacetone:oxygen oxidoreductase(deaminating), EC 1.4.3.21, 1.4.3.4
   NH4(+) + hydrogen peroxide + methylglyoxal <=> ammonioacetone + H2O + dioxygen  (intracellular)
   Genes: NAEGRDRAFT_56298

Genes: NAEGRDRAFT_35141, NAEGRDRAFT_52804, NAEGRDRAFT_35633, NAEGRDRAFT_55553, NAEGRDRAFT_55823, NAEGRDRAFT_36304, NAEGRDRAFT_55676, NAEGRDRAFT_34718, NAEGRDRAFT_60699, NAEGRDRAFT_77345, NAEGRDRAFT_66622, NAEGRDRAFT_36791, NAEGRDRAFT_48514, NAEGRDRAFT_56298, NAEGRDRAFT_38237, NAEGRDRAFT_82452, NAEGRDRAFT_34723